Asparagine biosynthesis in Alicyclobacillus acidocaldarius sub acidocaldarius Tc-4-1

Genome GCF_000219875.1 (Bacilli); 1 of 2 orthologous groups present.

- AsnB, Asparagine synthetase B (glutamine-hydrolyzing) (COG0367; EC 6.3.5.4): TC41_RS00560 (WP_041694832.1, 615 aa)
Not found in this genome: AsnA (COG2502)
